Pathway: Morphine addiction - Nomascus leucogenys (northern white-cheeked gibbon)
KEGG pathway nle05032
Organism: Nomascus leucogenys (northern white-cheeked gibbon) (Eukaryotes > Animals > Mammals > Primates)
Derived from the reference map by orthology, which does not show that the pathway is active here.
Class: Human Diseases > Substance dependence

Interactions and regulation (reference wiring, genes placed by orthology)
  4-Aminobutanoate activates GABRA5 group (GABRA5, GABRA6, GABRA1, GABRA2, GABRA4, GABRA3, GABRB2, GABRB3, GABRB1, GABRG2, GABRG1, GABRG3, GABRD, GABRE, GABRQ, GABRP, GABRR1, GABRR3, 100591160 [GABRR]) and GABBR2/GABBR1.
  GABBR2/GABBR1 activates GNAI3 group (GNAI3, GNAI2, GNAI1, GNAO1, GNB1, GNB2, GNB3, GNB4, GNB5, GNG2, GNG3, GNG4, GNG5, GNG7, GNG8, GNG10, GNG11, GNG12, GNG14, GNG13, GNGT1, GNGT2, 100586578 [GNG5], 115834702 [GNG10], 115834220 [GNG13]).
  GNAI3 group activates KCNJ6.
  Morphine sulfate (USP)/Morphine hydrochloride hydrate (JP19)/Morphine (BAN) activates OPRM1.
  OPRM1 activates GNAI3 group.
  GNAI3 group activates KCNJ3 group (KCNJ3, KCNJ6, KCNJ9, KCNJ5).
  GNAI3 group inhibits ADCY1 group (ADCY1, ADCY2, ADCY3, ADCY4, ADCY5, ADCY6, ADCY7, ADCY8, ADCY9) and CACNA1A/CACNA1B.
  ADCY1 group activates 3',5'-Cyclic AMP.
  3',5'-Cyclic AMP activates PRKACA/PRKACB/PRKACG.
  GRK3 group (GRK3, GRK2, GRK6, GRK5, GRK4) activates OPRM1 by phosphorylation.
  OPRM1 activates GNAS/115830355 [GNAS].
  GNAI3 group activates ADCY1 group.
  PRKACA/PRKACB/PRKACG activates GNAI3 group by phosphorylation.
  GNAS/115830355 [GNAS] activates ADCY1 group.
  Dopamine activates DRD1.
  DRD1 activates GNAS/115830355 [GNAS].
  ARRB1/ARRB2 binds OPRM1.
  PRKCA/PRKCB/PRKCG activates ADCY1 group.
  PRKCA/PRKCB/PRKCG activates GNAI3 group by phosphorylation.
  Adenosine activates ADORA1.

Genes
  GRK3 (100582671): beta-adrenergic receptor kinase 2 [K00910; EC 2.7.11.15]
  GRK2 (100604826): beta-adrenergic receptor kinase 1 isoform X1 [K00910; EC 2.7.11.15]
  PRKCA (100591651): protein kinase C alpha type isoform X1 [K02677; EC 2.7.11.13]
  DRD1 (100582870): D(1A) dopamine receptor [K04144]
  OPRM1 (100585188): mu-type opioid receptor isoform X5 [K04215]
  ADORA1 (100599470): LOW QUALITY PROTEIN: adenosine receptor A1 [K04265]
  CACNA1A (100602682): voltage-dependent P/Q-type calcium channel subunit alpha-1A isoform X1 [K04344]
  PRKACA (100579779): cAMP-dependent protein kinase catalytic subunit alpha [K04345; EC 2.7.11.11]
  PRKACB (100583577): cAMP-dependent protein kinase catalytic subunit beta isoform X8 [K04345; EC 2.7.11.11]
  PRKACG (100607741): LOW QUALITY PROTEIN: cAMP-dependent protein kinase catalytic subunit gamma [K04345; EC 2.7.11.11]
  GNG12 (100584569): guanine nucleotide-binding protein G(I)/G(S)/G(O) subunit gamma-12 [K04347]
  GNG14 (115836971): LOW QUALITY PROTEIN: putative guanine nucleotide-binding protein G(I)/G(S)/G(O) subunit gamma-14 [K04347]
  ARRB1 (100598721): beta-arrestin-1 isoform X1 [K04439]
  ARRB2 (100599882): beta-arrestin-2 isoform X1 [K04439]
  GNAO1 (100599912): guanine nucleotide-binding protein G(o) subunit alpha isoform X1 [K04534]
  GNB1 (100583137): guanine nucleotide-binding protein G(I)/G(S)/G(T) subunit beta-1 [K04536]
  GNB2 (100590367): guanine nucleotide-binding protein G(I)/G(S)/G(T) subunit beta-2 isoform X1 [K04537]
  GNB4 (100589215): guanine nucleotide-binding protein subunit beta-4 [K04538]
  GNB5 (100594371): guanine nucleotide-binding protein subunit beta-5 isoform X1 [K04539]
  GNG3 (100579986): guanine nucleotide-binding protein G(I)/G(S)/G(O) subunit gamma-3 [K04540]
  GNG4 (100591313): guanine nucleotide-binding protein G(I)/G(S)/G(O) subunit gamma-4 [K04541]
  100586578: guanine nucleotide-binding protein G(I)/G(S)/G(O) subunit gamma-5 [K04542]
  GNG5 (115837666): guanine nucleotide-binding protein G(I)/G(S)/G(O) subunit gamma-5 [K04542]
  GNG7 (115830866): guanine nucleotide-binding protein G(I)/G(S)/G(O) subunit gamma-7 [K04543]
  GNG8 (115833531): guanine nucleotide-binding protein G(I)/G(S)/G(O) subunit gamma-8 [K04544]
  GNG10 (100581702): guanine nucleotide-binding protein G(I)/G(S)/G(O) subunit gamma-10 [K04545]
  115834702: guanine nucleotide-binding protein G(I)/G(S)/G(O) subunit gamma-10-like [K04545]
  GNG11 (100593358): guanine nucleotide-binding protein G(I)/G(S)/G(O) subunit gamma-11 [K04546]
  GNG13 (115831194): guanine nucleotide-binding protein G(I)/G(S)/G(O) subunit gamma-13 [K04547]
  115834220: guanine nucleotide-binding protein G(I)/G(S)/G(O) subunit gamma-13 [K04547]
  GNGT1 (100592009): guanine nucleotide-binding protein G(T) subunit gamma-T1 [K04548]
  GNGT2 (115833576): guanine nucleotide-binding protein G(I)/G(S)/G(O) subunit gamma-T2 [K04549]
  GABBR2 (100591607): gamma-aminobutyric acid type B receptor subunit 2 [K04615]
  GABBR1 (100594743): gamma-aminobutyric acid type B receptor subunit 1 isoform X1 [K04615]
  GNAI3 (100583621): guanine nucleotide-binding protein G(i) subunit alpha [K04630]
  GNAI2 (100588993): guanine nucleotide-binding protein G(i) subunit alpha-2 isoform X1 [K04630]
  GNAI1 (100604896): guanine nucleotide-binding protein G(i) subunit alpha-1 isoform X2 [K04630]
  GNAS (101176289): guanine nucleotide-binding protein G(s) subunit alpha isoform X7 [K04632]
  115830355: neuroendocrine secretory protein 55 [K04632]
  CACNA1B (100584807): voltage-dependent N-type calcium channel subunit alpha-1B isoform X1 [K04849]
  KCNJ3 (100600637): G protein-activated inward rectifier potassium channel 1 isoform X1 [K04997]
  KCNJ5 (100581187): G protein-activated inward rectifier potassium channel 4 isoform X1 [K04999]
  KCNJ6 (100601844): G protein-activated inward rectifier potassium channel 2 [K05000]
  KCNJ9 (100595119): G protein-activated inward rectifier potassium channel 3 isoform X1 [K05002]
  GABRA5 (100585179): gamma-aminobutyric acid receptor subunit alpha [K05175]
  GABRA6 (100585387): gamma-aminobutyric acid receptor subunit alpha [K05175]
  GABRA1 (100586058): gamma-aminobutyric acid receptor subunit alpha [K05175]
  GABRA2 (100590918): gamma-aminobutyric acid receptor subunit alpha [K05175]
  GABRA4 (100592841): gamma-aminobutyric acid receptor subunit alpha [K05175]
  GABRA3 (100592909): gamma-aminobutyric acid receptor subunit alpha [K05175]
  GABRB2 (100583951): gamma-aminobutyric acid receptor subunit beta [K05181]
  GABRB3 (100587224): gamma-aminobutyric acid receptor subunit beta [K05181]
  GABRB1 (100592273): gamma-aminobutyric acid receptor subunit beta [K05181]
  GABRD (100585340): gamma-aminobutyric acid receptor subunit delta [K05184]
  GABRE (100591227): gamma-aminobutyric acid receptor subunit epsilon [K05185]
  GABRG2 (100587063): gamma-aminobutyric acid receptor subunit gamma [K05186]
  GABRG1 (100590582): gamma-aminobutyric acid receptor subunit gamma [K05186]
  GABRG3 (100596679): gamma-aminobutyric acid receptor subunit gamma [K05186]
  GABRP (100602999): gamma-aminobutyric acid receptor subunit pi [K05189]
  GABRR1 (100590143): gamma-aminobutyric acid receptor subunit rho [K05190]
  100591160: gamma-aminobutyric acid receptor subunit rho [K05190]
  GABRR3 (100605532): gamma-aminobutyric acid receptor subunit rho [K05190]
  GABRQ (100593800): gamma-aminobutyric acid receptor subunit theta [K05192]
  GNB3 (100596905): guanine nucleotide-binding protein G(I)/G(S)/G(T) subunit beta-3 [K07825]
  GNG2 (100579945): guanine nucleotide-binding protein G(I)/G(S)/G(O) subunit gamma-2 [K07826]
  ADCY1 (100595636): adenylate cyclase type 1 [K08041; EC 4.6.1.1]
  ADCY2 (100600367): adenylate cyclase type 2 [K08042; EC 4.6.1.1]
  ADCY3 (100586735): adenylate cyclase type 3 isoform X2 [K08043; EC 4.6.1.1]
  ADCY4 (100603282): adenylate cyclase type 4 isoform X1 [K08044; EC 4.6.1.1]
  ADCY5 (100580455): adenylate cyclase type 5 isoform X1 [K08045; EC 4.6.1.1]
  ADCY6 (100589304): adenylate cyclase type 6 [K08046; EC 4.6.1.1]
  ADCY7 (100587036): adenylate cyclase type 7 [K08047; EC 4.6.1.1]
  ADCY8 (100592592): adenylate cyclase type 8 isoform X1 [K08048; EC 4.6.1.1]
  ADCY9 (100599484): adenylate cyclase type 9 isoform X1 [K08049; EC 4.6.1.1]
  GRK6 (100592067): G protein-coupled receptor kinase 6 isoform X1 [K08291; EC 2.7.11.16]
  GRK5 (100593251): G protein-coupled receptor kinase 5 [K08291; EC 2.7.11.16]
  GRK4 (100595255): G protein-coupled receptor kinase 4 isoform X1 [K08291; EC 2.7.11.16]
  PDE4D (100587050): cAMP-specific 3',5'-cyclic phosphodiesterase 4D isoform X2 [K13293; EC 3.1.4.53]
  PDE4A (100596792): cAMP-specific 3',5'-cyclic phosphodiesterase 4A isoform X4 [K13293; EC 3.1.4.53]
  PDE4C (100599641): cAMP-specific 3',5'-cyclic phosphodiesterase 4C isoform X1 [K13293; EC 3.1.4.53]
  PDE4B (100604983): cAMP-specific 3',5'-cyclic phosphodiesterase 4B isoform X2 [K13293; EC 3.1.4.53]
  PDE3B (100600080): cGMP-inhibited 3',5'-cyclic phosphodiesterase B [K13296; EC 3.1.4.17]
  PDE11A (100593480): dual 3',5'-cyclic-AMP and -GMP phosphodiesterase 11A isoform X1 [K13298; EC 3.1.4.17, 3.1.4.35]
  PDE1B (100604911): calcium/calmodulin-dependent 3',5'-cyclic nucleotide phosphodiesterase 1B isoform X1 [K13755; EC 3.1.4.17]
  PDE1A (100606151): calcium/calmodulin-dependent 3',5'-cyclic nucleotide phosphodiesterase 1A isoform X2 [K13755; EC 3.1.4.17]
  PDE1C (100606919): calcium/calmodulin-dependent 3',5'-cyclic nucleotide phosphodiesterase 1C isoform X1 [K13755; EC 3.1.4.17]
  SLC32A1 (100590105): vesicular inhibitory amino acid transporter [K15015]
  PDE2A (100587547): cGMP-dependent 3',5'-cyclic phosphodiesterase isoform X1 [K18283; EC 3.1.4.17]
  PDE7B (100586984): cAMP-specific 3',5'-cyclic phosphodiesterase 7B isoform X1 [K18436; EC 3.1.4.53]
  PDE7A (100587414): high affinity cAMP-specific 3',5'-cyclic phosphodiesterase 7A isoform X4 [K18436; EC 3.1.4.53]
  PDE8A (100579512): high affinity cAMP-specific and IBMX-insensitive 3',5'-cyclic phosphodiesterase 8A [K18437; EC 3.1.4.53]
  PDE8B (100581907): high affinity cAMP-specific and IBMX-insensitive 3',5'-cyclic phosphodiesterase 8B isoform X1 [K18437; EC 3.1.4.53]
  PDE10A (100591667): cAMP and cAMP-inhibited cGMP 3',5'-cyclic phosphodiesterase 10A isoform X1 [K18438; EC 3.1.4.17, 3.1.4.35]
  PDE3A (100583391): cGMP-inhibited 3',5'-cyclic phosphodiesterase A [K19021; EC 3.1.4.17]
  PRKCB (100590939): protein kinase C beta type isoform X2 [K19662; EC 2.7.11.13]
  PRKCG (100601464): protein kinase C gamma type [K19663; EC 2.7.11.13]
